Pseudoxanthomonas sp. SL93

Carbohydrate-active enzymes of this genome, by CAZy family (locus or protein name [GenBank protein]).
Taxonomy ID: 2995142
Lineage: cellular organisms; Bacteria; Pseudomonadati; Pseudomonadota; Gammaproteobacteria; Lysobacterales; Lysobacteraceae; Pseudoxanthomonas; unclassified Pseudoxanthomonas
Glycoside Hydrolases (GH) in 40 proteins; GlycosylTransferases (GT) in 42 proteins; Polysaccharide Lyases (PL) in 4 proteins; Carbohydrate Esterases (CE) in 5 proteins; Carbohydrate-Binding Modules (CBM) in 11 proteins

GH2
  OVA13_11240 [WAC61977.1]
GH3
  OVA13_11840 [WAC62093.1]
  OVA13_06615 (NagZ) [WAC64432.1]
  OVA13_02910 (BglX) [WAC63756.1]
  OVA13_13250 [WAC62351.1]
  OVA13_09770 (BglX) [WAC61709.1]
  OVA13_00505 [WAC63323.1]
GH5+CBM6
  OVA13_10840 [WAC61903.1]
GH13
  OVA13_06365 [WAC64391.1]
  OVA13_06355 [WAC64389.1]
GH20
  OVA13_14740 [WAC62635.1]
GH23
  OVA13_14830 [WAC62652.1]
  OVA13_16310 [WAC62923.1]
  OVA13_00285 [WAC65028.1]
GH23+CBM50
  OVA13_06985 [WAC64502.1]
  OVA13_01890 [WAC63569.1]
GH30
  OVA13_15870 [WAC64999.1]
GH43
  OVA13_13240 [WAC62349.1]
  OVA13_02325 [WAC63649.1]
GH43+CBM91
  OVA13_13255 [WAC62352.1]
  OVA13_16385 [WAC65007.1]
GH65
  OVA13_12200 (PgmB) [WAC62164.1]
GH67
  OVA13_13265 [WAC64983.1]
GH73
  OVA13_03165 (FlgJ) [WAC65060.1]
GH92
  OVA13_11245 [WAC61978.1]
  OVA13_11220 [WAC61973.1]
  OVA13_11230 [WAC61975.1]
GH94
  OVA13_17230 [WAC63092.1]
GH97
  OVA13_00220 [WAC63273.1]
GH103
  OVA13_13480 [WAC62394.1]
  OVA13_16105 (MltB) [WAC62885.1]
GH133
  OVA13_08110 [WAC64705.1]
GH144
  OVA13_02925 [WAC63759.1]
GH186
  OVA13_15595 [WAC62790.1]
GHnc
  OVA13_06795 (MltG) [WAC64467.1]
  OVA13_16110 [WAC62886.1]
GT2
  OVA13_15600 (MdoH) [WAC62791.1]
  OVA13_06105 (PgaC) [WAC64346.1]
  OVA13_16885 [WAC63030.1]
  OVA13_09310 [WAC61626.1]
  OVA13_04100 [WAC63970.1]
  OVA13_12095 [WAC62143.1]
  OVA13_16900 [WAC63033.1]
  OVA13_17525 [WAC63146.1]
  OVA13_15540 [WAC62779.1]
  OVA13_15560 [WAC62783.1]
  OVA13_17150 [WAC63080.1]
  OVA13_15550 [WAC62781.1]
  OVA13_01550 [WAC63510.1]
  OVA13_14790 [WAC62644.1]
GT2+GT2
  OVA13_09325 [WAC61629.1]
GT2+GTnc
  OVA13_09695 [WAC61695.1]
GT4
  OVA13_01465 [WAC63494.1]
  OVA13_01480 [WAC63497.1]
  OVA13_07140 [WAC64524.1]
  OVA13_09305 [WAC61625.1]
  OVA13_01475 [WAC63496.1]
  OVA13_16165 [WAC62896.1]
GT9
  OVA13_06940 [WAC64494.1]
GT19
  OVA13_00950 (LpxB) [WAC63403.1]
GT28
  OVA13_10105 (MurG) [WAC61771.1]
GT30
  OVA13_16180 (WaaA) [WAC62899.1]
GT41
  OVA13_09000 [WAC64867.1]
GT51
  OVA13_02820 (PbpC) [WAC63738.1]
  OVA13_17520 (MtgA) [WAC63145.1]
  OVA13_10540 [WAC61849.1]
  OVA13_09690 (MrcB) [WAC61694.1]
GT84+GH189+GH94
  OVA13_15860 [WAC62840.1]
GT119
  OVA13_16100 (RodA) [WAC62884.1]
  OVA13_10110 (FtsW) [WAC61772.1]
GT121
  OVA13_15530 [WAC62777.1]
  OVA13_16170 [WAC62897.1]
  OVA13_01535 [WAC63508.1]
GTnc
  OVA13_16880 [WAC63029.1]
  OVA13_17145 [WAC63079.1]
  OVA13_15555 [WAC62782.1]
  OVA13_15535 (fragment) [WAC62778.1]
PL1
  OVA13_16415 [WAC62941.1]
PL10
  OVA13_16390 (PelA) [WAC62936.1]
PLnc
  OVA13_01485 (fragment) [WAC63498.1]
  OVA13_01455 [WAC63492.1]
CE4+GHnc
  OVA13_06100 (PgaB) (fragment) [WAC64345.1]
CE9
  OVA13_14770 (NagA) [WAC62641.1]
CE11
  OVA13_10075 (LpxC) [WAC61765.1]
CE12
  OVA13_16365 [WAC65005.1]
CE20
  OVA13_13260 [WAC64982.1]
CBM13
  OVA13_04265 [WAC64002.1]
CBM48+GH13
  OVA13_06350 [WAC64388.1]
CBM50
  OVA13_13495 [WAC62397.1]
  OVA13_00745 [WAC63365.1]
  OVA13_15510 [WAC62773.1]
  OVA13_07805 [WAC64646.1]